(R)-pantothenate biosynthesis in Oharaeibacter diazotrophicus

Class: Cofactor biosynthesis. Proteins placed by automatic annotation (unreviewed entries).

Sub-pathway: (R)-pantoate from 3-methyl-2-oxobutanoate
Step 1 of 2: 3-methyl-2-oxobutanoate hydroxymethyltransferase (EC 2.1.2.11). Genes: panB (EDD54_1193, A0A4R6RLA4)
  (6R)-5,10-methylene-5,6,7,8-tetrahydrofolate + 3-methyl-2-oxobutanoate + H2O = 2-dehydropantoate + (6S)-5,6,7,8-tetrahydrofolate [RHEA:11824]

Sub-pathway: (R)-pantothenate from (R)-pantoate and beta-alanine
Step 1 of 1: pantoate--beta-alanine ligase (AMP-forming) (EC 6.3.2.1). Genes: panC (EDD54_1194, A0A4R6RKX4)
  (R)-pantoate + beta-alanine + ATP = (R)-pantothenate + AMP + diphosphate + H(+) [RHEA:10912]
